Alpha-ribazole biosynthesis in Azonexus fungiphilus

Class: Nucleoside biosynthesis. Proteins placed by automatic annotation (unreviewed entries).

Sub-pathway: alpha-ribazole from 5,6-dimethylbenzimidazole
Step 1 of 2: nicotinate-nucleotide--dimethylbenzimidazole phosphoribosyltransferase (EC 2.4.2.21). Genes: cobT (DFR40_1587, A0A495WFJ1)
  5,6-dimethylbenzimidazole + nicotinate beta-D-ribonucleotide = alpha-ribazole 5'-phosphate + nicotinate + H(+) [RHEA:11196]
